Pathway: Ribosome biogenesis in eukaryotes - Shewanella decolorationis
KEGG pathway sdeo03008
Organism: Shewanella decolorationis (Prokaryotes > Bacteria > other Gammaproteobacteria > Shewanella)
Derived from the reference map by orthology, which does not show that the pathway is active here.
Class: Genetic Information Processing > Translation

Ribosomes are the cellular factories responsible for making proteins. In eukaryotes, ribosome biogenesis involves the production and correct assembly of four rRNAs and about 80 ribosomal proteins. It requires hundreds of factors not present in the mature particle. In the absence of these proteins, ribosome biogenesis is stalled and cell growth is terminated even under optimal growth conditions. The primary pre-rRNA transcript is assembled into the 90S pre-ribosome, which contains both 40S and 60S assembly factors. Within this complex, the pre-rRNA is cleaved. pre-60S ribosomes are subjected to several sequential processing steps in the nucleoplasm involving numerous assembly intermediates before it is exported to the cytoplasm and matured into the 60S ribosomal subunit. The pre-40S ribosome is matured to the small ribosomal subunit in the cytoplasm by cleavage.

Genes:
  rnc (D0436_16040): ribonuclease III [K03685; EC 3.1.26.3]
  orn (D0436_03785): oligoribonuclease [K13288; EC 3.1.-.-]
  D0436_18870: serine protein kinase RIO [K07178; EC 2.7.11.1]
